GMP biosynthesis in Streptomyces marincola

Class: Purine metabolism. Proteins placed by automatic annotation (unreviewed entries).

Sub-pathway: GMP from XMP (L-Gln route)
Step 1 of 1: GMP synthase (glutamine-hydrolyzing) (EC 6.3.5.2). Genes: guaA (CAG99_09040, A0A1W7CW16)
  XMP + L-glutamine + ATP + H2O = GMP + L-glutamate + AMP + diphosphate + 2 H(+) [RHEA:11680]
